Detoxification

Organism: Triticum turgidum
Source: Plant Reactome R-TTU-9613003

Inferred computationally, by protein orthology, from the curated rice pathway; names of forms and residue numbers follow that pathway's proteins.

Parent pathway: Metabolism and regulation
Contains the pathways:
- Reactive oxygen species (ROS) homeostasis

Members (sub-pathways included) (28): TRITD0Uv1G044090, TRITD0Uv1G116360, TRITD0Uv1G118900, TRITD1Av1G200340, TRITD1Bv1G191500, TRITD2Av1G034290, TRITD2Av1G256560, TRITD2Av1G281680, TRITD2Bv1G043230, TRITD2Bv1G219220, TRITD2Bv1G247800, TRITD3Av1G184340, TRITD3Bv1G166380, TRITD4Av1G049470, TRITD4Av1G233880, TRITD4Av1G234180, TRITD4Av1G237940, TRITD4Bv1G124540, TRITD5Av1G051820, TRITD5Av1G059080, TRITD5Bv1G047670, TRITD5Bv1G128640, TRITD7Av1G026280, TRITD7Av1G026300, TRITD7Av1G114560, TRITD7Av1G138010, TRITD7Bv1G085110, TRITD7Bv1G110910
Oryza sativa Japonica Group genes: CPK13, CPK5, RBOHE, RBOHF